Pathway: Mismatch repair - Candidatus Kuenenia stuttgartensis
KEGG pathway kst03430
Organism: Candidatus Kuenenia stuttgartensis (Prokaryotes > Bacteria > Planctomycetota > Kuenenia)
The steps and any description are KEGG's general ones. This genome's genes are matched to them by orthology.
Only part of this genome's gene assignments is listed here.
Class: Genetic Information Processing > Replication and repair

Genes
lig (KSMBR1_2858): strongly similar to DNA ligase [K01972; EC 6.5.1.2]
dnaE_1 (KSMBR1_1537): hypothetical protein [K02337; EC 2.7.7.7]
dnaN (KSMBR1_2150): hypothetical protein [K02338; EC 2.7.7.7]
holA (KSMBR1_3949): hypothetical protein [K02340; EC 2.7.7.7]
KSMBR1_2190: hypothetical protein [K02341; EC 2.7.7.7]
KSMBR1_1600: strongly similar DNA polymerase epsilon subunit (3'-5' exonuclease) [K02342; EC 2.7.7.7]
KSMBR1_2864: strongly similar DNA polymerase epsilon subunit (3'-5' exonuclease) [K02342; EC 2.7.7.7]
dnaX (KSMBR1_0184): hypothetical protein [K02343; EC 2.7.7.7]
ssb (KSMBR1_3027): single-strand DNA-binding protein [K03111]
mutS (KSMBR1_0751): DNA mismatch repair protein MutS [K03555]
mutL (KSMBR1_1057): DNA mismatch repair protein MutL [K03572]
xseA (KSMBR1_2062): strongly similar to exodeoxyribonuclease VII large chain [K03601; EC 3.1.11.6]
xseB (KSMBR1_2063): strongly similar to exodeoxyribonuclease VII small chain [K03602; EC 3.1.11.6]
pcrA (KSMBR1_1942): strongly similar to ATP-dependent DNA helicase [K03657; EC 5.6.2.4]
dam_1 (KSMBR1_0292): DNA adenine methylase [K06223; EC 2.1.1.72]
dpnM (KSMBR1_0835): Modification methylase DpnIIA [K06223; EC 2.1.1.72]
recJ (KSMBR1_1430): single-stranded-DNA-specific exonuclease [K07462; EC 3.1.-.-]
